Nucleotide metabolism > purines > catabolism > S-allantoin synthase (TTL)
Hordeum vulgare, MapMan bin assignment (PLAZA 5.0)

Identifier: 6.1.5.6
Parent bin: Nucleotide metabolism > purines > catabolism

Genes assigned to this bin (1):
- Horvu_MOREX_4H01G315900
